# Multi-process regulation > Rop-GTPase regulatory system > ROP-activating protein (RopGAP)

Organism: Tripterygium wilfordii
Source: MapMan bin assignment (PLAZA 5.0)

Genes assigned to this bin (11):
- TWI59G1462
- TWI77G0282
- TWI36G0918
- TWI23G0136
- TWI79G0474
- TWI31G0917
- TWI79G1672
- TWI75G1395
- TWI12G0338
- TWI59G0415
- TWI74G1188

Identifier: 27.4.2
Parent bin: Multi-process regulation > Rop-GTPase regulatory system
